GDP-alpha-D-mannose biosynthesis in Neonectria ditissima

Class: Nucleotide-sugar biosynthesis. Proteins placed by automatic annotation (unreviewed entries).

Sub-pathway: alpha-D-mannose 1-phosphate from D-fructose 6-phosphate
Step 1 of 2: mannose-6-phosphate isomerase (EC 5.3.1.8). Genes: AK830_g6316 (A0A0P7AQZ2)
  D-mannose 6-phosphate = D-fructose 6-phosphate [RHEA:12356]
Step 2 of 2: phosphomannomutase (EC 5.4.2.8). Genes: AK830_g1867 (A0A0P7BW62)
  alpha-D-mannose 1-phosphate = D-mannose 6-phosphate [RHEA:11140]

Sub-pathway: GDP-alpha-D-mannose from alpha-D-mannose 1-phosphate (GTP route)
Step 1 of 1: mannose-1-phosphate guanylyltransferase (EC 2.7.7.13). Genes: AK830_g6866 (A0A0P7AYK5)
  alpha-D-mannose 1-phosphate + GTP + H(+) = GDP-alpha-D-mannose + diphosphate [RHEA:15229]
